Organism: Jiangella aurantiaca. Proteins placed by automatic annotation (unreviewed entries).

Sub-pathway: L-tryptophan from chorismate
Step 1 of 5: anthranilate synthase (EC 4.1.3.27). Genes: trpE (E1262_12025, A0A4R5AEE6)
  chorismate + L-glutamine = anthranilate + pyruvate + L-glutamate + H(+) [RHEA:21732]
Step 2 of 5: anthranilate phosphoribosyltransferase (EC 2.4.2.18). Genes: trpD (E1262_21260, A0A4R5A6M7)
  N-(5-phospho-beta-D-ribosyl)anthranilate + diphosphate = 5-phospho-alpha-D-ribose 1-diphosphate + anthranilate [RHEA:11768]
Step 4 of 5: indole-3-glycerol-phosphate synthase (EC 4.1.1.48). Genes: trpC (E1262_12045, A0A4R5AEF0)
  1-(2-carboxyphenylamino)-1-deoxy-D-ribulose 5-phosphate + H(+) = (1S,2R)-1-C-(indol-3-yl)glycerol 3-phosphate + CO2 + H2O [RHEA:23476]
Step 5 of 5: tryptophan synthase (EC 4.2.1.20). Genes: trpA (E1262_12055, A0A4R5ABV3), trpB (E1262_12050, A0A4R5ADE4)
  (1S,2R)-1-C-(indol-3-yl)glycerol 3-phosphate + L-serine = D-glyceraldehyde 3-phosphate + L-tryptophan + H2O [RHEA:10532]

Pathway: L-tryptophan biosynthesis (amino-acid biosynthesis) in Jiangella aurantiaca.
